A KEGG organism pathway
Organism: Xanthomonas hortorum pv. gardneri (Prokaryotes > Bacteria > other Gammaproteobacteria > Xanthomonas)
Genes are placed on KEGG's reference pathway by orthology. The organism may not use every step.

[Reaction sequence 1]
1. L-Glutamate => L-Glutamyl 5-phosphate. ATP + L-Glutamate <=> ADP + L-Glutamyl 5-phosphate (R00239, EC 2.7.2.11). Catalysed by glutamate 5-kinase: BI317_11445.
2. L-Glutamyl 5-phosphate => L-Glutamate 5-semialdehyde. L-Glutamate 5-semialdehyde + Orthophosphate + NADP+ <=> L-Glutamyl 5-phosphate + NADPH + H+ (R03313, EC 1.2.1.41). Catalysed by glutamate-5-semialdehyde dehydrogenase: BI317_11450.
3. L-Glutamate 5-semialdehyde <=> (S)-1-Pyrroline-5-carboxylate. L-Glutamate 5-semialdehyde <=> (S)-1-Pyrroline-5-carboxylate + H2O (R03314). Non-enzymatic.
4. (S)-1-Pyrroline-5-carboxylate <=> L-Proline. L-Proline + NADP+ <=> (S)-1-Pyrroline-5-carboxylate + NADPH + H+ (R01251, EC 1.5.1.2). Catalysed by pyrroline-5-carboxylate reductase: BI317_14915.

[Reaction sequence 2]
1. L-Proline => (S)-1-Pyrroline-5-carboxylate. L-Proline + Quinone <=> (S)-1-Pyrroline-5-carboxylate + Hydroquinone (R01253, EC 1.5.5.2). Catalysed by RHH-type transcriptional regulator, proline utilization regulon repressor / proline dehydrogenase / delta 1-pyrroline-5-carboxylate dehydrogenase: BI317_03065.
2. (S)-1-Pyrroline-5-carboxylate <=> L-Glutamate 5-semialdehyde. L-Glutamate 5-semialdehyde <=> (S)-1-Pyrroline-5-carboxylate + H2O (R03314). Non-enzymatic.
3. L-Glutamate 5-semialdehyde => L-Glutamate. L-Glutamate 5-semialdehyde + NADP+ + H2O <=> L-Glutamate + NADPH + H+ (R13148, EC 1.2.1.88). Catalysed by RHH-type transcriptional regulator, proline utilization regulon repressor / proline dehydrogenase / delta 1-pyrroline-5-carboxylate dehydrogenase: BI317_03065.

[Reaction sequence 3 (genes listed for only part of it)]
1. L-Arginine => Agmatine. L-Arginine <=> Agmatine + CO2 (R00566, EC 4.1.1.19). Catalysed by arginine decarboxylase: BI317_02910.
2. Agmatine => Putrescine. Reaction R01157. No gene is listed for this step.
3. New starting compound: S-Adenosyl-L-methionine => S-Adenosylmethioninamine. S-Adenosyl-L-methionine + H+ <=> S-Adenosylmethioninamine + CO2 (R00178, EC 4.1.1.50). Catalysed by S-adenosylmethionine decarboxylase: BI317_21285.
4. S-Adenosylmethioninamine + Putrescine => Spermidine. S-Adenosylmethioninamine + Putrescine <=> 5'-Methylthioadenosine + Spermidine (R01920, EC 2.5.1.16). Catalysed by spermidine synthase: BI317_02905, BI317_15215.

[Reaction sequence 4 (genes listed for only part of it)]
1. Putrescine => N-Acetylputrescine. Reaction R01156. No gene is listed for this step.
2. N-Acetylputrescine => N4-Acetylaminobutanal. N-Acetylputrescine + H2O + Oxygen <=> N4-Acetylaminobutanal + Ammonia + Hydrogen peroxide (R04025, EC 1.4.3.4). Catalysed by monoamine oxidase: BI317_19215.
3. N4-Acetylaminobutanal => 4-Acetamidobutanoate. N4-Acetylaminobutanal + NAD+ + H2O <=> 4-Acetamidobutanoate + NADH + H+ (R05050, EC 1.2.1.3). Catalysed by aldehyde dehydrogenase (NAD+): BI317_05230.
4. 4-Acetamidobutanoate => 4-Aminobutanoate. Reaction R01987. No gene is listed for this step.

[Further reactions]
* gamma-L-Glutamylputrescine => gamma-Glutamyl-gamma-aminobutyraldehyde. gamma-L-Glutamylputrescine + H2O + Oxygen <=> gamma-Glutamyl-gamma-aminobutyraldehyde + Ammonia + Hydrogen peroxide (R07415, EC 1.4.3.-). Catalysed by gamma-glutamylputrescine oxidase: BI317_10570.
* (S)-1-Pyrroline-5-carboxylate <=> L-Proline. L-Proline + NAD+ <=> (S)-1-Pyrroline-5-carboxylate + NADH + H+ (R01248, EC 1.5.1.2). Catalysed by pyrroline-5-carboxylate reductase: BI317_14915.
* L-Arginine => L-Ornithine. L-Arginine + H2O <=> L-Ornithine + Urea (R00551, EC 3.5.3.1). Catalysed by arginase: BI317_02620.
* 4-Guanidinobutanamide => 4-Guanidinobutanoate. 4-Guanidinobutanamide + H2O <=> 4-Guanidinobutanoate + Ammonia (R03180, EC 3.5.1.4). Catalysed by amidase: BI317_05805.
* N-Carbamoylputrescine => Putrescine. N-Carbamoylputrescine + H2O <=> Putrescine + CO2 + Ammonia (R01152, EC 3.5.1.53). Catalysed by N-carbamoylputrescine amidase: BI317_11655.
* 4-Aminobutyraldehyde => 4-Aminobutanoate. 4-Aminobutyraldehyde + NADP+ + H2O <=> 4-Aminobutanoate + NADPH + H+ (R01986, EC 1.2.1.3). Catalysed by aldehyde dehydrogenase (NAD+): BI317_05230.
* 4-Aminobutyraldehyde => 4-Aminobutanoate. 4-Aminobutyraldehyde + NAD+ + H2O <=> 4-Aminobutanoate + NADH + H+ (R02549, EC 1.2.1.3). Catalysed by aldehyde dehydrogenase (NAD+): BI317_05230.
* Putrescine => 4-Aminobutyraldehyde. Putrescine + Pyruvate <=> 4-Aminobutyraldehyde + L-Alanine (R08714, EC 2.6.1.113). Catalysed by putrescine---pyruvate transaminase: BI317_10590.
* Creatinine => N-Methylhydantoin. Creatinine + H2O <=> N-Methylhydantoin + Ammonia (R02922, EC 3.5.4.21). Catalysed by cytosine/creatinine deaminase: BI317_20290.
* L-Glutamate 5-semialdehyde => L-Glutamate. L-Glutamate 5-semialdehyde + NAD+ + H2O <=> L-Glutamate + NADH + H+ (R00245, EC 1.2.1.88). Catalysed by RHH-type transcriptional regulator, proline utilization regulon repressor / proline dehydrogenase / delta 1-pyrroline-5-carboxylate dehydrogenase: BI317_03065.
* (S)-1-Pyrroline-5-carboxylate => L-Glutamate. (S)-1-Pyrroline-5-carboxylate + NAD+ + 2 H2O <=> L-Glutamate + NADH + H+ (R00707, EC 1.2.1.88). Catalysed by RHH-type transcriptional regulator, proline utilization regulon repressor / proline dehydrogenase / delta 1-pyrroline-5-carboxylate dehydrogenase: BI317_03065.
* L-Proline => Hydroxyproline. L-Proline + 2-Oxoglutarate + Oxygen <=> Hydroxyproline + Succinate + CO2 (R01252, EC 1.14.11.2). Catalysed by prolyl 4-hydroxylase: BI317_20020.
* L-1-Pyrroline-3-hydroxy-5-carboxylate => Hydroxyproline. Hydroxyproline + NAD+ <=> L-1-Pyrroline-3-hydroxy-5-carboxylate + NADH + H+ (R03291, EC 1.5.1.2). Catalysed by pyrroline-5-carboxylate reductase: BI317_14915.
* L-1-Pyrroline-3-hydroxy-5-carboxylate => Hydroxyproline. Hydroxyproline + NADP+ <=> L-1-Pyrroline-3-hydroxy-5-carboxylate + NADPH + H+ (R03293, EC 1.5.1.2). Catalysed by pyrroline-5-carboxylate reductase: BI317_14915.
* L-4-Hydroxyglutamate semialdehyde => L-erythro-4-Hydroxyglutamate. L-erythro-4-Hydroxyglutamate + NADH + H+ <=> L-4-Hydroxyglutamate semialdehyde + NAD+ + H2O (R05051, EC 1.2.1.88). Catalysed by RHH-type transcriptional regulator, proline utilization regulon repressor / proline dehydrogenase / delta 1-pyrroline-5-carboxylate dehydrogenase: BI317_03065.
* L-1-Pyrroline-3-hydroxy-5-carboxylate => L-erythro-4-Hydroxyglutamate. L-1-Pyrroline-3-hydroxy-5-carboxylate + NAD+ + 2 H2O <=> L-erythro-4-Hydroxyglutamate + NADH + H+ (R04444, EC 1.2.1.88). Catalysed by RHH-type transcriptional regulator, proline utilization regulon repressor / proline dehydrogenase / delta 1-pyrroline-5-carboxylate dehydrogenase: BI317_03065.
* L-1-Pyrroline-3-hydroxy-5-carboxylate => L-erythro-4-Hydroxyglutamate. L-1-Pyrroline-3-hydroxy-5-carboxylate + NADP+ + 2 H2O <=> L-erythro-4-Hydroxyglutamate + NADPH + H+ (R04445, EC 1.2.1.88). Catalysed by RHH-type transcriptional regulator, proline utilization regulon repressor / proline dehydrogenase / delta 1-pyrroline-5-carboxylate dehydrogenase: BI317_03065.
* Peptide => L-Proline. Peptide + H2O <=> L-Proline + Peptide (R00135, EC 3.4.11.5). Catalysed by proline iminopeptidase: BI317_05370.

The pathway described above: Arginine and proline metabolism - Xanthomonas hortorum pv. gardneri
KEGG pathway xga00330
Class: Metabolism > Amino acid metabolism

[Modules complete in this genome]
* Proline biosynthesis, glutamate => proline (M00015)
* Proline degradation, proline => glutamate (M00970)
